# African trypanosomiasis - Panthera tigris altaica (Amur tiger)
KEGG pathway ptg05143
Organism: Panthera tigris altaica (Amur tiger) (Eukaryotes > Animals > Mammals > Carnivora)
The steps and any description are KEGG's general ones. This genome's genes are matched to them by orthology.
Class: Human Diseases > Infectious disease: parasitic

Trypanosoma brucei, the parasite responsible for African trypanosomiasis (sleeping sickness), are spread by the tsetse fly in sub-Saharan Africa. The parasites are able to pass through the blood-brain barrier and cause neurological damage by inducing cytokines like TNF alpha, IFN gamma, and IL1. These cytokines and other metabolites such as nitric oxide and somnogenic prostaglandin D2 disturb circadian rhythms in patients with African trypanosomiasis.

Interactions and regulation (reference wiring, genes placed by orthology)
- TNF induces expression of VCAM1, SELE and ICAM1.
- FASLG activates FAS by binding.
- TLR9 activates MYD88.
- THOP1 inhibits KNG1.
- IFNG induces expression of ICAM1 and IDO2/IDO1.
- F2RL1 activates GNAQ.
- GNAQ indirectly activates PLCB2 group (PLCB2, PLCB3, PLCB4, PLCB1).
- PLCB2 group indirectly activates PRKCA/PRKCB/PRKCG via Calcium cation.

Genes
- TLR9 (102969160): toll like receptor 9 [K10161]
- MYD88 (102952059): myeloid differentiation primary response 88 [K04729]
- THOP1 (102964477): thimet oligopeptidase 1 [K01392; EC 3.4.24.15]
- KNG1 (102960528): kininogen 1 [K03898]
- NPPA (102969166): natriuretic peptide A [K12334]
- APOA1 (107179465): apolipoprotein A1 [K08757]
- HBA1 (102969107): hemoglobin subunit alpha [K13822]
- 102955458: hemoglobin subunit beta-2 [K13823]
- 102955740: hemoglobin subunit beta-1 [K13823]
- IL10 (102957558): interleukin 10 [K05443]
- IL12A (102971802): interleukin 12A [K05406]
- IL12B (102959546): interleukin 12B [K05425]
- IL18 (102952004): interleukin 18 [K05482]
- IFNG (102963756): interferon gamma [K04687]
- TNF (102958919): tumor necrosis factor [K03156]
- IL1B (102951272): interleukin 1 beta [K04519]
- IL6 (102968780): interleukin 6 [K05405]
- FASLG (102953222): Fas ligand [K04389]
- FAS (102958442): Fas cell surface death receptor [K04390]
- VCAM1 (102959523): vascular cell adhesion molecule 1 [K06527]
- SELE (102951549): selectin E [K06494]
- ICAM1 (102969345): intercellular adhesion molecule 1 [K06490]
- LAMA4 (102953957): laminin subunit alpha 4 [K06241]
- IDO2 (102959839): indoleamine 2,3-dioxygenase 2 [K00463; EC 1.13.11.52]
- IDO1 (102969142): indoleamine 2,3-dioxygenase 1 [K00463; EC 1.13.11.52]
- F2RL1 (102960149): F2R like trypsin receptor 1 [K04234]
- GNAQ (102954227): G protein subunit alpha q [K04634]
- PLCB2 (102959485): phospholipase C beta 2 [K05858; EC 3.1.4.11]
- PLCB3 (102961437): phospholipase C beta 3 [K05858; EC 3.1.4.11]
- PLCB4 (102960646): phospholipase C beta 4 [K05858; EC 3.1.4.11]
- PLCB1 (102961121): phospholipase C beta 1 [K05858; EC 3.1.4.11]
- PRKCA (102968590): protein kinase C alpha [K02677; EC 2.7.11.13]
- PRKCB (102952814): protein kinase C beta [K19662; EC 2.7.11.13]
- PRKCG (102956490): protein kinase C gamma [K19663; EC 2.7.11.13]

Compounds on the reference map, across all species
Calcium cation; L-Tryptophan; Diacylglycerol; L-Kynurenine; Nitric oxide; Prostaglandin E2; Prostaglandin D2; D-myo-Inositol 1,4,5-trisphosphate

Related pathways
- Tryptophan metabolism; Apoptosis; Complement and coagulation cascades; Toll-like receptor signaling pathway; Circadian rhythm
